# Carbohydrate metabolism > starch metabolism > degradation > phosphorylation > phosphoglucan, water dikinase (PWD)

Organism: Quercus lobata
Source: MapMan bin assignment (PLAZA 5.0)

Genes assigned to this bin (1):
- LOC115993597 (chloroplastidic phosphoglucan, water dikinase (ATGWD3))

Identifier: 3.2.3.1.2
Parent bin: Carbohydrate metabolism > starch metabolism > degradation > phosphorylation
